A KEGG organism pathway
Organism: Helicobacter apodemus (Prokaryotes > Bacteria > Campylobacterota > Helicobacter)
Derived from the reference map by orthology, which does not show that the pathway is active here.
Only part of this genome's gene assignments is listed here.

## Reactions
* Glycerol => sn-Glycerol 3-phosphate. ATP + Glycerol <=> ADP + sn-Glycerol 3-phosphate (R00847, EC 2.7.1.30). Catalysed by glycerol kinase: glpK (CDV25_01625).
* Glycerol <=> D-Glyceraldehyde. Glycerol + NADP+ <=> D-Glyceraldehyde + NADPH + H+ (R01041, EC 1.1.1.2). Catalysed by alcohol dehydrogenase (NADP+): CDV25_00680.

Name of this pathway: Glycerolipid metabolism - Helicobacter apodemus
KEGG pathway had00561
Class: Metabolism > Lipid metabolism
